L-phenylalanine degradation in Punica granatum

Class: Amino-acid degradation. Proteins placed by automatic annotation (unreviewed entries).

Sub-pathway: acetoacetate and fumarate from L-phenylalanine
Step 4 of 6: homogentisate 1,2-dioxygenase (EC 1.13.11.5). Genes: LOC116214071 (A0A218XUJ4), CRG98_041974 (A0A2I0I148)
  homogentisate + O2 = 4-maleylacetoacetate + H(+) [RHEA:15449]
Step 6 of 6: fumarylacetoacetase (EC 3.7.1.2). Genes: CDL15_Pgr029033 (A0A218XLF1)
  4-fumarylacetoacetate + H2O = acetoacetate + fumarate + H(+) [RHEA:10244]

Not placed at a step:
Other members. Genes: CRG98_041973 (A0A2I0I1R5), LOC116208711 (A0A6P8DY47)
